Peptidyl-diphthamide biosynthesis in Globodera pallida

Class: Protein modification. Proteins placed by automatic annotation (unreviewed entries).

Member: diphthine methyl ester synthase (EC 2.1.1.314). Genes: A0A183BWX1
  2-[(3S)-amino-3-carboxypropyl]-L-histidyl-[translation elongation factor 2] + 4 S-adenosyl-L-methionine = diphthine methyl ester-[translation elongation factor 2] + 4 S-adenosyl-L-homocysteine + 3 H(+) [RHEA:42652]
Other members. Genes: A0A183BR39
